A KEGG organism pathway
Organism: Vidua macroura (Pin-tailed whydah) (Eukaryotes > Animals > Birds > Passeriformes)
Derived from the reference map by orthology, which does not show that the pathway is active here.
Only part of this genome's gene assignments is listed here.

Reaction sequence 1 (genes listed for only part of it):
1) Glycine => 5-Aminolevulinate. Succinyl-CoA + Glycine <=> 5-Aminolevulinate + CoA + CO2 (R00830, EC 2.3.1.37). Catalysed by 5-aminolevulinate synthase: ALAS1 (128814131).
2) 5-Aminolevulinate => Porphobilinogen. 2 5-Aminolevulinate <=> Porphobilinogen + 2 H2O (R00036, EC 4.2.1.24). Catalysed by porphobilinogen synthase: ALAD (128817525).
3) Porphobilinogen => Hydroxymethylbilane. 4 Porphobilinogen + H2O <=> Hydroxymethylbilane + 4 Ammonia (R00084, EC 2.5.1.61). Catalysed by hydroxymethylbilane synthase: HMBS (128818133).
4) Hydroxymethylbilane => Uroporphyrinogen III. Hydroxymethylbilane <=> Uroporphyrinogen III + H2O (R03165, EC 4.2.1.75). Catalysed by uroporphyrinogen-III synthase: UROS (128810629).
5) Uroporphyrinogen III => Coproporphyrinogen III. Uroporphyrinogen III <=> Coproporphyrinogen III + 4 CO2 (R03197, EC 4.1.1.37). Catalysed by uroporphyrinogen decarboxylase: UROD (128811611).
6) Coproporphyrinogen III => Protoporphyrinogen IX. Coproporphyrinogen III + Oxygen <=> Protoporphyrinogen IX + 2 CO2 + 2 H2O (R03220, EC 1.3.3.3). Catalysed by coproporphyrinogen III oxidase: CPOX (128804412).
7) Protoporphyrinogen IX => Protoporphyrin. Reaction R03222.
8) Protoporphyrin => Heme. Reaction R00310.

Further reactions:
* L-Glutamate => L-Glutamyl-tRNA(Glu). tRNA(Glu) + L-Glutamate + ATP <=> L-Glutamyl-tRNA(Glu) + Diphosphate + AMP (R05578, EC 6.1.1.17). Catalysed by glutamyl-tRNA synthetase: EARS2 (128815506); bifunctional glutamyl/prolyl-tRNA synthetase: EPRS1 (128805094).
* Cob(II)yrinate a,c diamide => Adenosyl cobyrinate a,c diamide. 2 ATP + 2 Cob(II)yrinate a,c diamide + [Reduced NADPH---hemoprotein reductase] <=> 2 Triphosphate + 2 Adenosyl cobyrinate a,c diamide + [Oxidized NADPH---hemoprotein reductase] (R12184, EC 2.5.1.17). Catalysed by cob(I)alamin adenosyltransferase: MMAB (128816556).
* Cob(I)yrinate a,c diamide => Adenosyl cobyrinate a,c diamide. Cob(I)yrinate a,c diamide + ATP <=> Adenosyl cobyrinate a,c diamide + Triphosphate (R05220, EC 2.5.1.17). Catalysed by cob(I)alamin adenosyltransferase: MMAB.
* Uroporphyrinogen I => Coproporphyrinogen I. Uroporphyrinogen I <=> Coproporphyrinogen I + 4 CO2 (R04972, EC 4.1.1.37). Catalysed by uroporphyrinogen decarboxylase: UROD.
* Heme <=> Biliverdin + Fe2+. Heme + 3 [Reduced NADPH---hemoprotein reductase] + 3 Oxygen <=> Biliverdin + CO + Fe2+ + 3 [Oxidized NADPH---hemoprotein reductase] + 3 H2O (R00311, EC 1.14.14.18). Catalysed by heme oxygenase 1: HMOX1 (128807924).
* Fe2+ => Fe3+. Oxygen + 4 Fe2+ + 4 H+ <=> 4 Fe3+ + 2 H2O (R00078, EC 1.16.3.1). Catalysed by ferritin heavy chain: FTH1 (128808323); ceruloplasmin: CP (128811912); hephaestin: HEPHL1 (128803461), HEPH (128814403); frataxin: FXN (128821675).
* Biliverdin => Bilirubin. Bilirubin + NAD+ <=> Biliverdin + NADH + H+ (R02391, EC 1.3.1.24). Catalysed by biliverdin reductase: BLVRA (128815211).
* Bilirubin beta-diglucuronide => D-Urobilinogen. Bilirubin beta-diglucuronide + 2 H2O + 3 Reduced acceptor <=> D-Urobilinogen + 2 D-Glucuronate + 3 Acceptor (R04979, EC 3.2.1.31). Catalysed by beta-glucuronidase: GUSB (128817145).
* Biliverdin => Bilirubin. Bilirubin + NADP+ <=> Biliverdin + NADPH + H+ (R02393, EC 1.3.1.24). Catalysed by biliverdin reductase: BLVRA.
* Heme => Heme O. Heme + H2O + trans,trans-Farnesyl diphosphate <=> Heme O + Diphosphate (R07411, EC 2.5.1.141). Catalysed by heme o synthase: 128816817.
* Cob(I)alamin => Cobamide coenzyme. ATP + Cob(I)alamin <=> Triphosphate + Cobamide coenzyme (R01492, EC 2.5.1.17). Catalysed by cob(I)alamin adenosyltransferase: MMAB.
* Cobinamide => Adenosyl cobinamide. ATP + Cobinamide <=> Triphosphate + Adenosyl cobinamide (R07268, EC 2.5.1.17). Catalysed by cob(I)alamin adenosyltransferase: MMAB.

The pathway described above: Porphyrin metabolism - Vidua macroura (Pin-tailed whydah)
KEGG pathway vmc00860
Class: Metabolism > Metabolism of cofactors and vitamins

Porphyrins are a group of chemical compounds with the backbone ring structure consisting of four linked pyrrole units. Metal complexes of porphyrins, as well as those of corrinoids with the one-carbon shorter ring structure, play important biological roles. They include iron-containing heme, magnesium-containing chlorophyll, nickel-containing coenzyme F430 and cobalt-containing cobamide (such as vitamin B12 coenzyme) as shown in this map.

Modules complete in this genome:
* Heme biosynthesis, animals and fungi, glycine => heme (M00868)
